Cysteine biosynthesis in Rouxiella chamberiensis DSM 28324

Genome GCF_026967475.1 (Gammaproteobacteria); 6 of 8 orthologous groups present.

- CysN, Sulfate adenylyltransferase large subunit (COG2895; EC 2.7.7.4): O1V66_RS13965 (WP_045048563.1, 475 aa)
  sulfate + ATP + H(+) = adenosine 5'-phosphosulfate + diphosphate
- CysC, Adenylylsulfate kinase (COG0529; EC 2.7.1.25): O1V66_RS13960 (WP_045048564.1, 201 aa)
  adenosine 5'-phosphosulfate + ATP = 3'-phosphoadenylyl sulfate + ADP + H(+)
- CysH, Phosphoadenylyl sulfate (PAPS) reductase (COG0175; EC 1.8.4.8): O1V66_RS03315 (WP_045047179.1, 544 aa), O1V66_RS13970 (WP_045048562.1, 302 aa), O1V66_RS13985 (WP_045048559.1, 244 aa)
  [thioredoxin]-disulfide + sulfite + adenosine 3',5'-bisphosphate + 2 H(+) = [thioredoxin]-dithiol + 3'-phosphoadenylyl sulfate
- CysI, Sulfite reductase beta subunit (hemoprotein) (COG0155; EC 1.8.1.2): O1V66_RS13990 (WP_045048616.1, 571 aa)
  hydrogen sulfide + 3 NADP(+) + 3 H2O = sulfite + 3 NADPH + 4 H(+)
- CysE, Serine acetyltransferase (COG1045; EC 2.3.1.30): O1V66_RS06965 (WP_045047867.1, 150 aa), O1V66_RS16740 (WP_045049641.1, 272 aa)
  L-serine + acetyl-CoA = O-acetyl-L-serine + CoA
- CysK, Cysteine synthase (COG0031; EC 2.5.1.47): O1V66_RS01170 (WP_045047528.1, 293 aa), O1V66_RS01200 (WP_045047523.1, 321 aa), O1V66_RS08645 (WP_045046791.1, 346 aa)
  O-acetyl-L-serine + hydrogen sulfide = L-cysteine + acetate
Not found in this genome: MET3 (COG2046), CysJ (COG0369)
